TRNA-queuosine biosynthesis in Oharaeibacter diazotrophicus

Class: tRNA modification. Proteins placed by automatic annotation (unreviewed entries).

Member: tRNA-guanosine(34) preQ1 transglycosylase (EC 2.4.2.29). Genes: tgt (EDD54_0528, A0A4R6RJB1)
  7-aminomethyl-7-carbaguanine + guanosine(34) in tRNA = 7-aminomethyl-7-carbaguanosine(34) in tRNA + guanine [RHEA:24104]
Member: S-adenosylmethionine:tRNA ribosyltransferase-isomerase (EC 2.4.99.17). Genes: queA (EDD54_0525, A0A4R6RLN0)
  7-aminomethyl-7-carbaguanosine(34) in tRNA + S-adenosyl-L-methionine = epoxyqueuosine(34) in tRNA + adenine + L-methionine + 2 H(+) [RHEA:32155]
Member: epoxyqueuosine reductase (EC 1.17.99.6). Genes: queG (EDD54_4332, A0A4R6R6A4)
  epoxyqueuosine(34) in tRNA + AH2 = queuosine(34) in tRNA + A + H2O [RHEA:32159]
